A KEGG organism pathway
Organism: Brevibacterium sp. CS2 (Prokaryotes > Bacteria > Actinomycetota > Brevibacterium)
The steps and any description are KEGG's general ones. This genome's genes are matched to them by orthology.

## Reactions
* D-Glucose 1-phosphate <=> D-Glucose 6-phosphate (R08639, EC 5.4.2.2). Catalysed by phosphoglucomutase: FDF13_02520.
* D-Glucose 6-phosphate <=> 1D-myo-Inositol 3-phosphate (R07324, EC 5.5.1.4). Catalysed by myo-inositol-1-phosphate synthase: FDF13_07880.
* 1D-myo-Inositol 3-phosphate => myo-Inositol. 1D-myo-Inositol 3-phosphate + H2O <=> myo-Inositol + Orthophosphate (R01187, EC 3.1.3.25). Catalysed by myo-inositol-1(or 4)-monophosphatase: FDF13_02695.

## Compounds on the reference map, across all species
D-Glucose; D-Glucose 6-phosphate; D-Glucose 1-phosphate; myo-Inositol; Streptomycin; dTDP-4-dehydro-beta-L-rhamnose; 2,4,6/3,5-Pentahydroxycyclohexanone; dTDP-glucose; Streptidine 6-phosphate; Streptomycin 6-phosphate; 1-Amino-1-deoxy-scyllo-inositol; Dihydrostreptomycin 6-phosphate; 1-Amino-1-deoxy-scyllo-inositol 4-phosphate; 1-Guanidino-1-deoxy-scyllo-inositol 4-phosphate; 1D-1-Guanidino-3-amino-1,3-dideoxy-scyllo-inositol; dTDP-L-rhamnose; dTDP-L-dihydrostreptose; 1D-myo-Inositol 3-phosphate; 1-Guanidino-1-deoxy-scyllo-inositol; 1D-1-Guanidino-1-deoxy-3-dehydro-scyllo-inositol; O-(1->4)-alpha-L-Dihydrostreptosyl-streptidine 6-phosphate; NDP-N-methyl-L-glucosamine; N1-Amidinostreptamine 6-phosphate; dTDP-4-oxo-6-deoxy-D-glucose

The pathway described above: Streptomycin biosynthesis - Brevibacterium sp. CS2
KEGG pathway bri00521
Class: Metabolism > Biosynthesis of other secondary metabolites

Streptomycin is an aminocyclitol-aminoglycoside antibiotic produced by Streptomyces griseus. Streptomycin consists of aminocyclitol (streptidine), 6-deoxyhexose (streptose), and N-methyl-L-glucosamine moieties, which are formed by independent biosynthetic pathways. All of the moieties are derived from D-glucose. The streptidine moiety is synthesized via myo-inositol, which is then oxidized at C-1 and transaminated to give scyllo-inosamine. After phosphorylation, the compound is transamidinated by arginine. The same procedure is repeated at the C-3 position. The streptose moiety is made from D-glucose via a dTDP-glucose pathway. The exact biosynthetic route for the N-methyl-L-glucosamine moiety is unknown, though the biosynthetic gene cluster have been proposed.

## Drugs
* Streptomycin (INN)
